Nitrate reduction (assimilation) in Trichoderma harzianum CBS 226.95

Class: Nitrogen metabolism. Proteins placed by automatic annotation (unreviewed entries).

Other members. Genes: M431DRAFT_507858 (A0A2T4ABH6)
